Base excision repair - Candidatus Electrothrix scaldis
KEGG pathway esd03410
Organism: Candidatus Electrothrix scaldis (Prokaryotes > Bacteria > Thermodesulfobacteriota > Electrothrix)
Projected from a reference pathway through KEGG orthologs, so not all of it need apply to this organism.
Class: Genetic Information Processing > Replication and repair

Base excision repair (BER) is the predominant DNA damage repair pathway for the processing of small base lesions, derived from oxidation and alkylation damages. BER is normally defined as DNA repair initiated by lesion-specific DNA glycosylases and completed by either of the two sub-pathways: short-patch BER where only one nucleotide is replaced and long-patch BER where 2-13 nucleotides are replaced. Each sub-pathway of BER relies on the formation of protein complexes that assemble at the site of the DNA lesion and facilitate repair in a coordinated fashion. This process of complex formation appears to provide an increase in specificity and efficiency to the BER pathway, thereby facilitating the maintenance of genome integrity by preventing the accumulation of highly toxic repair intermediates.

## Genes
* mutY (SD837_12825): (GenBank) A/G-specific adenine glycosylase [K03575; EC 3.2.2.31]
* mutM (SD837_21780): (GenBank) bifunctional DNA-formamidopyrimidine glycosylase/DNA-(apurinic or apyrimidinic site) lyase [K10563; EC 3.2.2.23, 4.2.99.18]
* SD837_13520: uracil-DNA glycosylase [K21929; EC 3.2.2.27]
* SD837_03530: exodeoxyribonuclease III [K01142; EC 3.1.11.2]
* SD837_16230: deoxyribonuclease IV [K01151; EC 3.1.21.2]
* polA (SD837_01250): (GenBank) DNA polymerase I [K02335; EC 2.7.7.7]
* recJ (SD837_12600): (GenBank) single-stranded-DNA-specific exonuclease RecJ [K07462; EC 3.1.-.-]
* ligA (SD837_03050): (GenBank) NAD-dependent DNA ligase LigA [K01972; EC 6.5.1.2]
